# Methane metabolism - Paracoccus alcaliphilus
KEGG pathway palp00680
Organism: Paracoccus alcaliphilus (Prokaryotes > Bacteria > Alphaproteobacteria > Paracoccus)
Projected from a reference pathway through KEGG orthologs, so not all of it need apply to this organism.
Class: Metabolism > Energy metabolism

Methane is metabolized principally by methanotrophs and methanogens in the global carbon cycle. Methanotrophs consume methane as the only source of carbon, while methanogens produce methane as a metabolic byproduct. Methylotrophs, which are microorganisms that can obtain energy for growth by oxidizing one-carbon compounds, such as methanol and methane, are situated between methanotrophs and methanogens. Methanogens can obtain energy for growth by converting a limited number of substrates to methane under anaerobic conditions. Three types of methanogenic pathways are known: CO2 to methane, methanol to methane, and acetate to methane. Methanogens use 2-mercaptoethanesulfonate (CoM; coenzyme M) as the terminal methyl carrier in methanogenesis and have four enzymes for CoM biosynthesis. Coenzyme B-Coenzyme M heterodisulfide reductase (Hdr), requiring for the final reaction steps of methanogenic pathway, is divided into two types: cytoplasmic HdrABC in most methanogens and membrane-bound HdrED in Methanosarcina species. In methanotrophs and methyltrophs methane is oxidized to form formaldehyde, which is at the diverging point for further oxidation to CO2 for energy source and assimilation for biosynthesis. There are three pathways that convert formaldehyde to C2 or C3 compounds: serine pathway, ribulose monophosphate pathway, and xylulose monophosphate pathway. The first two pathways are found in prokaryotes and the third is found in yeast. As a special case of methylotrophs, various amines can be used as carbon sources in trimethylamine metabolism.

## Serine biosynthesis, glycerate-3P => serine (module M00020, complete in this genome)
(1) 3-Phospho-D-glycerate => 3-Phosphonooxypyruvate. 3-Phospho-D-glycerate + NAD+ <=> 3-Phosphonooxypyruvate + NADH + H+ (R01513, EC 1.1.1.95). Catalysed by D-3-phosphoglycerate dehydrogenase / 2-oxoglutarate reductase: JHW40_03865, JHW40_18480.
(2) 3-Phosphonooxypyruvate => O-Phospho-L-serine. O-Phospho-L-serine + 2-Oxoglutarate <=> 3-Phosphonooxypyruvate + L-Glutamate (R04173, EC 2.6.1.52). Catalysed by phosphoserine aminotransferase: JHW40_03870.
(3) O-Phospho-L-serine => L-Serine. O-Phospho-L-serine + H2O <=> L-Serine + Orthophosphate (R00582, EC 3.1.3.3). Catalysed by phosphoserine phosphatase: serB (JHW40_03875).

## Formaldehyde assimilation, serine pathway (module M00346, partly present)
(1) Glycine => L-Serine. 5,10-Methylenetetrahydrofolate + Glycine + H2O <=> Tetrahydrofolate + L-Serine (R00945, EC 2.1.2.1). Catalysed by glycine hydroxymethyltransferase: JHW40_00770, JHW40_16630.
(2) L-Serine => Hydroxypyruvate. L-Serine + Glyoxylate <=> Hydroxypyruvate + Glycine (R00588, EC 2.6.1.45). Catalysed by alanine-glyoxylate transaminase / serine-glyoxylate transaminase / serine-pyruvate transaminase: JHW40_15345.
(3) Hydroxypyruvate => D-Glycerate. Reaction R01388. No gene is listed for this step.
(4) D-Glycerate => 2-Phospho-D-glycerate. D-Glycerate + ATP <=> 2-Phospho-D-glycerate + ADP (R08572, EC 2.7.1.165). Catalysed by glycerate 2-kinase: JHW40_08400, JHW40_18525.
(5) 2-Phospho-D-glycerate <=> Phosphoenolpyruvate. 2-Phospho-D-glycerate <=> Phosphoenolpyruvate + H2O (R00658, EC 4.2.1.11). Catalysed by enolase 1/2/3: eno (JHW40_15875).
(6) Phosphoenolpyruvate => Oxaloacetate. Reaction R00345. No gene is listed for this step.
(7) Oxaloacetate => (S)-Malate. (S)-Malate + NAD+ <=> Oxaloacetate + NADH + H+ (R00342, EC 1.1.1.37). Catalysed by malate dehydrogenase: mdh (JHW40_16610).
(8) (S)-Malate => L-Malyl-CoA. ATP + (S)-Malate + CoA <=> ADP + Orthophosphate + L-Malyl-CoA (R01256, EC 6.2.1.9). Catalysed by malate-CoA ligase subunit alpha: sucD (JHW40_18550); malate-CoA ligase subunit beta: JHW40_18545.
(9) L-Malyl-CoA => Glyoxylate. L-Malyl-CoA <=> Acetyl-CoA + Glyoxylate (R00473, EC 4.1.3.24). Catalysed by malyl-CoA/(S)-citramalyl-CoA lyase: JHW40_15150, JHW40_18530.
(10) Glyoxylate => Glycine. Reaction R00588 (JHW40_15345), as in step 2 of module M00346.

## F420 biosynthesis, archaea (module M00378, partly present)
(1) 5-Amino-6-(1-D-ribitylamino)uracil => 5-Amino-5-(4-hydroxybenzyl)-6-(D-ribitylimino)-5,6-dihydrouracil. 5-Amino-6-(1-D-ribitylamino)uracil + L-Tyrosine + S-Adenosyl-L-methionine <=> 5-Amino-5-(4-hydroxybenzyl)-6-(D-ribitylimino)-5,6-dihydrouracil + Iminoglycine + L-Methionine + 5'-Deoxyadenosine (R12161, EC 2.5.1.147). Catalysed by FO synthase: cofH (JHW40_21090), cofG (JHW40_21095).
(2) 5-Amino-5-(4-hydroxybenzyl)-6-(D-ribitylimino)-5,6-dihydrouracil => 7,8-Didemethyl-8-hydroxy-5-deazariboflavin. 5-Amino-5-(4-hydroxybenzyl)-6-(D-ribitylimino)-5,6-dihydrouracil + S-Adenosyl-L-methionine <=> 7,8-Didemethyl-8-hydroxy-5-deazariboflavin + Ammonia + L-Methionine + 5'-Deoxyadenosine (R12162, EC 4.3.1.32). Catalysed by FO synthase: cofH, cofG.
(3) New starting compound: (2S)-2-Phospholactate => (2S)-Lactyl-2-diphospho-5'-guanosine. (2S)-2-Phospholactate + GTP <=> (2S)-Lactyl-2-diphospho-5'-guanosine + Diphosphate (R09397, EC 2.7.7.68). Catalysed by 2-phospho-L-lactate/phosphoenolpyruvate guanylyltransferase: cofC (JHW40_21080).
(4) (2S)-Lactyl-2-diphospho-5'-guanosine + 7,8-Didemethyl-8-hydroxy-5-deazariboflavin => Coenzyme F420-0. 7,8-Didemethyl-8-hydroxy-5-deazariboflavin + (2S)-Lactyl-2-diphospho-5'-guanosine <=> Coenzyme F420-0 + GMP (R09398, EC 2.7.8.28). Catalysed by LPPG:FO 2-phospho-L-lactate transferase: JHW40_21085.
(5) Coenzyme F420-0 => Coenzyme F420-1. Coenzyme F420-0 + GTP + L-Glutamate <=> Coenzyme F420-1 + GDP + Orthophosphate (R09399, EC 6.3.2.31). Catalysed by coenzyme F420-0:L-glutamate ligase / coenzyme F420-1:gamma-L-glutamate ligase: cofE (JHW40_21075).
(6) Coenzyme F420-1 => Coenzyme F420. Coenzyme F420-1 + GTP + L-Glutamate <=> Coenzyme F420 + GDP + Orthophosphate (R09400, EC 6.3.2.34). Catalysed by coenzyme F420-0:L-glutamate ligase / coenzyme F420-1:gamma-L-glutamate ligase: cofE.

## Formaldehyde assimilation, xylulose monophosphate pathway (module M00344, partly present)
(1) Formaldehyde => Glycerone. Reaction R01440. No gene is listed for this step.
(2) Glycerone => Glycerone phosphate. Reaction R01011. No gene is listed for this step.
(3) Glycerone phosphate <=> D-Fructose 1,6-bisphosphate. D-Fructose 1,6-bisphosphate <=> Glycerone phosphate + D-Glyceraldehyde 3-phosphate (R01068, EC 4.1.2.13). Catalysed by fructose-bisphosphate aldolase, class II: JHW40_05235; fructose-bisphosphate aldolase, class I: JHW40_13405.
(4) D-Fructose 1,6-bisphosphate => D-Fructose 6-phosphate. D-Fructose 1,6-bisphosphate + H2O <=> D-Fructose 6-phosphate + Orthophosphate (R00762, EC 3.1.3.11). Catalysed by fructose-1,6-bisphosphatase I: JHW40_05250; fructose-1,6-bisphosphatase II / sedoheptulose-1,7-bisphosphatase: glpX (JHW40_08975).

## Further reactions
- Acetate <=> Acetyl phosphate. ATP + Acetate <=> ADP + Acetyl phosphate (R00315, EC 2.7.2.1). Catalysed by acetate kinase: JHW40_20155.
- Acetyl phosphate <=> Acetyl-CoA. Acetyl-CoA + Orthophosphate <=> CoA + Acetyl phosphate (R00230, EC 2.3.1.8). Catalysed by phosphate acetyltransferase: JHW40_20160.
- Acetate <=> Acetyl-CoA. ATP + Acetate + CoA <=> AMP + Diphosphate + Acetyl-CoA (R00235, EC 6.2.1.1). Catalysed by acetyl-CoA synthetase: acs (JHW40_02005), acs (JHW40_07050), acs (JHW40_20520).
- (2R)-3-Sulfolactate => 3-Sulfopyruvate. (2R)-3-Sulfolactate + NAD+ <=> 3-Sulfopyruvate + NADH + H+ (R07136, EC 1.1.1.37). Catalysed by malate dehydrogenase: mdh.
- D-Fructose 6-phosphate => D-Fructose 1,6-bisphosphate. ATP + D-Fructose 6-phosphate <=> ADP + D-Fructose 1,6-bisphosphate (R00756, EC 2.7.1.11). Catalysed by 6-phosphofructokinase 2: JHW40_15255.
- Methanol => Formaldehyde. Methanol + 2 Ferricytochrome cL <=> Formaldehyde + 2 Ferrocytochrome cL + 2 H+ (R01146, EC 1.1.2.10, 1.1.2.7). Catalysed by methanol dehydrogenase (cytochrome c) subunit 1: JHW40_10400; methanol dehydrogenase (cytochrome c) subunit 2: JHW40_10385; lanthanide-dependent methanol dehydrogenase: JHW40_18900.
- L-Serine => 5,10-Methylenetetrahydromethanopterin. L-Serine + 5,6,7,8-Tetrahydromethanopterin <=> 5,10-Methylenetetrahydromethanopterin + Glycine + H2O (R09099, EC 2.1.2.1). Catalysed by glycine hydroxymethyltransferase: JHW40_00770, JHW40_16630.
- 2-Phospho-D-glycerate <=> 3-Phospho-D-glycerate (R01518, EC 5.4.2.12). Catalysed by 2,3-bisphosphoglycerate-independent phosphoglycerate mutase: JHW40_07860.
- Phosphoenolpyruvate => Enolpyruvoyl-2-diphospho-5'-guanosine. Phosphoenolpyruvate + GTP <=> Enolpyruvoyl-2-diphospho-5'-guanosine + Diphosphate (R12646, EC 2.7.7.105). Catalysed by 2-phospho-L-lactate/phosphoenolpyruvate guanylyltransferase: cofC.
- Enolpyruvoyl-2-diphospho-5'-guanosine + 7,8-Didemethyl-8-hydroxy-5-deazariboflavin => Dehydro coenzyme F420-0. Enolpyruvoyl-2-diphospho-5'-guanosine + 7,8-Didemethyl-8-hydroxy-5-deazariboflavin <=> GMP + Dehydro coenzyme F420-0 (R12648, EC 2.7.8.28). Catalysed by LPPG:FO 2-phospho-L-lactate transferase: JHW40_21085.
- Formate => CO2. Formate + NAD+ <=> H+ + CO2 + NADH (R00519, EC 1.17.1.9). Catalysed by formate dehydrogenase major subunit: fdhF (JHW40_10655), fdnG (JHW40_19230), fdnG (JHW40_21040); formate dehydrogenase iron-sulfur subunit: JHW40_10650; formate dehydrogenase subunit delta: JHW40_10665; formate dehydrogenase subunit gamma: JHW40_21030.
- Methylamine => Formaldehyde. Methylamine + H2O + 2 Amicyanin <=> Formaldehyde + Ammonia + 2 Reduced amicyanin + 2 H+ (R00606, EC 1.4.9.1). Catalysed by methylamine dehydrogenase light chain: mauA (JHW40_00720); methylamine dehydrogenase heavy chain: mauB (JHW40_00705).
- Formaldehyde <=> S-(Hydroxymethyl)glutathione. Glutathione + Formaldehyde <=> S-(Hydroxymethyl)glutathione (R06982, EC 4.4.1.22). Catalysed by S-(hydroxymethyl)glutathione synthase: gfa (JHW40_03550), gfa (JHW40_22225).
- S-(Hydroxymethyl)glutathione => S-Formylglutathione. S-(Hydroxymethyl)glutathione + NAD+ <=> S-Formylglutathione + NADH + H+ (R06983, EC 1.1.1.284). Catalysed by S-(hydroxymethyl)glutathione dehydrogenase / alcohol dehydrogenase: JHW40_03545.
- S-Formylglutathione => Formate. S-Formylglutathione + H2O <=> Formate + Glutathione (R00527, EC 3.1.2.12). Catalysed by S-formylglutathione hydrolase: fghA (JHW40_03535).
- Methylamine => N-Methyl-L-glutamate. Methylamine + L-Glutamate <=> Ammonia + N-Methyl-L-glutamate (R01586, EC 2.1.1.21). Catalysed by methylamine---glutamate N-methyltransferase subunit A: JHW40_18655; methylamine---glutamate N-methyltransferase subunit B: JHW40_18660; methylamine---glutamate N-methyltransferase subunit C: JHW40_18665.
- N-Methyl-L-glutamate => Formaldehyde. N-Methyl-L-glutamate + Acceptor + H2O <=> L-Glutamate + Formaldehyde + Reduced acceptor (R00609, EC 1.5.99.5). Catalysed by methylglutamate dehydrogenase subunit A: JHW40_18680; methylglutamate dehydrogenase subunit B: JHW40_18685; methylglutamate dehydrogenase subunit C: JHW40_18690; methylglutamate dehydrogenase subunit D: JHW40_18695.
- Trimethylamine => Trimethylamine N-oxide. Trimethylamine + NADPH + H+ + Oxygen <=> Trimethylamine N-oxide + NADP+ + H2O (R05623, EC 1.14.13.148). Catalysed by trimethylamine monooxygenase: JHW40_18575.
- Trimethylamine N-oxide => Dimethylamine. Trimethylamine N-oxide <=> Dimethylamine + Formaldehyde (R02512, EC 4.1.2.32). Catalysed by trimethylamine-oxide aldolase: JHW40_18580.

## Other genes on the map
- moxJ (JHW40_10395): mxaJ protein [K16254]
- moxG (JHW40_10390): cytochrome c-L [K16255]

## Modules complete in this genome
- Serine biosynthesis, glycerate-3P => serine (M00020)
